Tetrahydrofolate interconversion in Natrialba swarupiae

Class: One-carbon metabolism. Proteins placed by automatic annotation (unreviewed entries).

Member: glycine hydroxymethyltransferase (EC 2.1.2.1). Genes: glyA (FYC77_12970, A0A5D5AK91)
  (6R)-5,10-methylene-5,6,7,8-tetrahydrofolate + glycine + H2O = (6S)-5,6,7,8-tetrahydrofolate + L-serine [RHEA:15481]
Member: methenyltetrahydrofolate cyclohydrolase (EC 3.5.4.9); methylenetetrahydrofolate dehydrogenase (NADP(+)) (EC 1.5.1.5). Genes: folD (FYC77_12975, A0A5D5AKW7)
  (6R)-5,10-methenyltetrahydrofolate + H2O = (6R)-10-formyltetrahydrofolate + H(+) [RHEA:23700]
  (6R)-5,10-methylene-5,6,7,8-tetrahydrofolate + NADP(+) = (6R)-5,10-methenyltetrahydrofolate + NADPH [RHEA:22812]
